Protoheme biosynthesis in Nocardioides cavernaquae

Class: Porphyrin-containing compound metabolism. Proteins placed by automatic annotation (unreviewed entries).

Member: coproporphyrinogen III oxidase (coproporphyrin-forming) (EC 1.3.3.15). Genes: hemG (D4739_03270, A0A3A5HBB8)
  coproporphyrinogen III + 3 O2 = coproporphyrin III + 3 H2O2 [RHEA:43436]
Member: coproporphyrin ferrochelatase (EC 4.99.1.9). Genes: cpfC (D4739_13125, A0A3A5H8Y2)
  Fe-coproporphyrin III + 2 H(+) = coproporphyrin III + Fe(2+) [RHEA:49572]
